Tetrahydrofolate interconversion in Pseudomonas syringae pv. pisi str. 1704B

Class: One-carbon metabolism. Proteins placed by automatic annotation (unreviewed entries).

Member: glycine hydroxymethyltransferase (EC 2.1.2.1). Genes: glyA (PSYPI_05183, F3G441), glyA (PSYPI_06945, F3G507)
  (6R)-5,10-methylene-5,6,7,8-tetrahydrofolate + glycine + H2O = (6S)-5,6,7,8-tetrahydrofolate + L-serine [RHEA:15481]
Member: methylenetetrahydrofolate reductase (NADH) (EC 1.5.1.54); methylenetetrahydrofolate reductase [NAD(P)H] (EC 1.5.1.20). Genes: PSYPI_23357 (F3GDG5)
  (6S)-5-methyl-5,6,7,8-tetrahydrofolate + NAD(+) = (6R)-5,10-methylene-5,6,7,8-tetrahydrofolate + NADH + H(+) [RHEA:19821]
